# Biosynthesis of various siderophores - Collimonas pratensis
KEGG pathway cpra00975
Organism: Collimonas pratensis (Prokaryotes > Bacteria > Betaproteobacteria > Collimonas)
Genes are placed on KEGG's reference pathway by orthology. The organism may not use every step.
Class: Metabolism > Biosynthesis of other secondary metabolites

Reactions
* L-Lysine => N6-Hydroxy-L-lysine. L-Lysine + Oxygen + NADPH + H+ <=> N6-Hydroxy-L-lysine + NADP+ + H2O (R00448, EC 1.14.13.59). Catalysed by lysine N6-hydroxylase: CPter91_0284.
* Links L-Aspartate 4-semialdehyde and L-2,4-Diaminobutanoate. L-Glutamate + L-Aspartate 4-semialdehyde <=> 2-Oxoglutarate + L-2,4-Diaminobutanoate (R06977, EC 2.6.1.76). Catalysed by diaminobutyrate-2-oxoglutarate transaminase: CPter91_2593.
